# Other glycan degradation - Xenia sp. Carnegie-2017 (soft corals)
KEGG pathway xen00511
Organism: Xenia sp. Carnegie-2017 (soft corals) (Eukaryotes > Animals > other Eumetazoa > Cnidarians)
The steps and any description are KEGG's general ones. This genome's genes are matched to them by orthology.
Only part of this genome's gene assignments is listed here.
Class: Metabolism > Glycan biosynthesis and metabolism

Genes:
- 124445449: alpha-mannosidase 2C1-like isoform X1 [K01191; EC 3.2.1.24]
- 124446690: beta-mannosidase [K01192; EC 3.2.1.25]
- 124433403: glucosylceramidase [K01201; EC 3.2.1.45]
- 124448284: alpha-L-fucosidase [K01206; EC 3.2.1.51]
- 124449480: mannosyl-glycoprotein endo-beta-N-acetylglucosaminidase [K01227; EC 3.2.1.96]
- 124440533: beta-galactosidase-like [K12309; EC 3.2.1.23]
- 124440825: LOW QUALITY PROTEIN: beta-galactosidase-like [K12309; EC 3.2.1.23]
- 124440826: beta-galactosidase-like [K12309; EC 3.2.1.23]
- 124446129: beta-hexosaminidase subunit beta-like [K12373; EC 3.2.1.52]
- 124445769: hexosaminidase [K14459; EC 3.2.1.52]
- 124436960: uncharacterized protein LOC124436960 [K17108; EC 3.2.1.45]
